# Glycine, serine and threonine metabolism - Abyssicoccus albus
KEGG pathway sbac00260
Organism: Abyssicoccus albus (Prokaryotes > Bacteria > Bacilli > Abyssicoccus)
Genes are placed on KEGG's reference pathway by orthology. The organism may not use every step.
Class: Metabolism > Amino acid metabolism

Serine is derived from 3-phospho-D-glycerate, an intermediate of glycolysis, and glycine is derived from serine. Threonine is an essential amino acid, which animals cannot synthesize. In bacteria and plants, threonine is derived from aspartate.

Glycine cleavage system (module M00621, complete in this genome):
1) Glycine + Lipoylprotein <=> [Protein]-S8-aminomethyldihydrolipoyllysine + CO2 (R03425, EC 1.4.4.2). Catalysed by glycine cleavage system P protein (glycine dehydrogenase) subunit 1: BVH56_03780; glycine cleavage system P protein (glycine dehydrogenase) subunit 2: BVH56_03785.
2) [Protein]-S8-aminomethyldihydrolipoyllysine + Tetrahydrofolate <=> Dihydrolipoylprotein + 5,10-Methylenetetrahydrofolate + Ammonia (R04125, EC 2.1.2.10). Catalysed by glycine cleavage system T protein (aminomethyltransferase): BVH56_03775.
3) Dihydrolipoylprotein => Lipoylprotein. Dihydrolipoylprotein + NAD+ <=> Lipoylprotein + NADH + H+ (R03815, EC 1.8.1.4). Catalysed by dihydrolipoyl dehydrogenase: BVH56_02905.
4) From the substrate of step 2: Glycine + Tetrahydrofolate => Ammonia + 5,10-Methylenetetrahydrofolate. Glycine + Tetrahydrofolate + NAD+ <=> 5,10-Methylenetetrahydrofolate + Ammonia + CO2 + NADH + H+ (R01221, EC 1.4.1.27). Catalysed by glycine cleavage system P protein (glycine dehydrogenase) subunit 1: BVH56_03780; glycine cleavage system P protein (glycine dehydrogenase) subunit 2: BVH56_03785; dihydrolipoyl dehydrogenase: BVH56_02905; glycine cleavage system T protein (aminomethyltransferase): BVH56_03775; glycine cleavage system H protein: BVH56_06840.

Further reactions:
Glycine <=> L-Serine. 5,10-Methylenetetrahydrofolate + Glycine + H2O <=> Tetrahydrofolate + L-Serine (R00945, EC 2.1.2.1). Catalysed by glycine hydroxymethyltransferase: BVH56_01385.
L-Serine => Pyruvate. L-Serine <=> Pyruvate + Ammonia (R00220, EC 4.3.1.17). Catalysed by L-serine dehydratase: BVH56_06745, BVH56_06750.
L-Cystathionine <=> L-Cysteine. L-Cystathionine + H2O <=> L-Cysteine + Ammonia + 2-Oxobutanoate (R01001, EC 4.4.1.1). Catalysed by cystathionine gamma-lyase / homocysteine desulfhydrase: BVH56_07765.
Glycine <=> L-2-Amino-3-oxobutanoic acid. Acetyl-CoA + Glycine <=> CoA + L-2-Amino-3-oxobutanoic acid (R00371, EC 2.3.1.29). Catalysed by glycine C-acetyltransferase: BVH56_07910.
2-Phospho-D-glycerate <=> 3-Phospho-D-glycerate (R01518, EC 5.4.2.11, 5.4.2.12). Catalysed by 2,3-bisphosphoglycerate-dependent phosphoglycerate mutase: BVH56_07695; 2,3-bisphosphoglycerate-independent phosphoglycerate mutase: BVH56_06990.

Modules complete in this genome:
Glycine cleavage system (M00621)
